EMBL GEMs Tamlana agarivorans JW 26: Glycolysis / Gluconeogenesis
Organism: Tamlana agarivorans JW 26
21 reactions and 21 genes.
The model file names no subsystems; reactions are grouped by the subsystem or pathway that their identifiers have in BiGG, VMH, KEGG or MetaCyc, so a group may be only a fragment of its pathway.

1. Enolase, EC 4.2.1.11
   D-Glycerate 2-phosphate <-> H2O + Phosphoenolpyruvate  (cytosol)
   Genes: WP_067147403.1

2. Pyruvate kinase, EC 2.7.1.40
   ADP + H+ + Phosphoenolpyruvate -> ATP + Pyruvate  (cytosol)
   Genes: WP_067145224.1 or WP_067145237.1

3. Glucose-1-phosphatase, EC 3.1.3.10
   D-Glucose 1-phosphate + H2O -> D-Glucose + Phosphate  (periplasm)
   Genes: WP_067146596.1

4. PEPCK re, EC 4.1.1.32
   GTP + Oxaloacetate -> CO2 + GDP + Phosphoenolpyruvate  (cytosol)
   Genes: WP_067144829.1

5. Phosphoglycerate mutase, EC 5.4.2.12
   D-Glycerate 2-phosphate <-> 3-Phospho-D-glycerate  (cytosol)
   Genes: WP_067149539.1 or WP_067149593.1

6. Phosphoglycerate kinase, EC 2.7.2.3
   3-Phospho-D-glycerate + ATP <-> 3-Phospho-D-glyceroyl phosphate + ADP  (cytosol)
   Genes: WP_067146622.1

7. Glyceraldehyde-3-phosphate dehydrogenase, EC 1.2.1.59
   Glyceraldehyde 3-phosphate + Nicotinamide adenine dinucleotide + Phosphate <-> 3-Phospho-D-glyceroyl phosphate + H+ + Nicotinamide adenine dinucleotide - reduced  (cytosol)
   Genes: WP_067146071.1 or WP_067147951.1 or WP_067149633.1

8. Glyceraldehyde-3-phosphate dehydrogenase (NAD(P)+) (phosphorylating), EC 1.2.1.59
   3-Phospho-D-glyceroyl phosphate + H+ + Nicotinamide adenine dinucleotide phosphate - reduced -> Glyceraldehyde 3-phosphate + Nicotinamide adenine dinucleotide phosphate + Phosphate  (cytosol)
   Genes: WP_067149633.1

9. Fructose-bisphosphate aldolase, EC 4.1.2.13
   D-Fructose 1,6-bisphosphate <-> Dihydroxyacetone phosphate + Glyceraldehyde 3-phosphate  (cytosol)
   Genes: WP_067149932.1

10. Triose-phosphate isomerase, EC 5.3.1.1
   Dihydroxyacetone phosphate <-> Glyceraldehyde 3-phosphate  (cytosol)
   Genes: WP_067146622.1 or WP_067151315.1

11. Fructose-bisphosphatase, EC 3.1.3.11
   D-Fructose 1,6-bisphosphate + H2O -> D-Fructose 6-phosphate + Phosphate  (cytosol)
   Genes: WP_067144986.1

12. Phosphofructokinase, EC 2.7.1.11
   ATP + D-Fructose 6-phosphate -> ADP + D-Fructose 1,6-bisphosphate + H+  (cytosol)
   Genes: WP_067147948.1

13. Phosphofructokinase (ppi-dependent, EC 2.7.1.90
   D-Fructose 6-phosphate + Diphosphate -> D-Fructose 1,6-bisphosphate + H+ + Phosphate  (cytosol)
   Genes: WP_067147014.1

14. Glucose-6-phosphate isomerase, EC 5.3.1.9
   D-Glucose 6-phosphate <-> D-Fructose 6-phosphate  (cytosol)
   Genes: WP_067144927.1

15. Glucose-6-phosphate phosphatase, EC 3.1.3.9
   D-Glucose 6-phosphate + H2O -> D-Glucose + Phosphate  (cytosol)
   Genes: WP_067149604.1

16. Hexokinase (D-glucose:ATP), EC 2.7.1.2
   ATP + D-Glucose -> ADP + D-Glucose 6-phosphate + H+  (cytosol)

17. 1,4-alpha-glucan branching enzyme (glycogen -> bglycogen), EC 2.4.1.18
   Glycogen -> Branching glycogen  (cytosol)
   Genes: WP_067146594.1

18. Glycogen debranching enzyme (bglycogen -> glycogen), EC 2.4.1.18
   Branching glycogen -> Glycogen  (cytosol)

19. Glycogen phosphorylase
   Glycogen + Phosphate -> D-Glucose 1-phosphate  (cytosol)
   Genes: WP_067146594.1

20. Glucose-1-phosphate adenylyltransferase, EC 2.7.7.27
   ATP + D-Glucose 1-phosphate + H+ -> ADPglucose + Diphosphate  (cytosol)
   Genes: WP_067146596.1

21. Glycogen synthase (ADPGlc), EC 2.4.1.21
   ADPglucose -> ADP + Glycogen + H+  (cytosol)
   Genes: WP_067146598.1 or WP_067147999.1